# Exopolysaccharide biosynthesis - Sphingorhabdus sp. YGSMI21
KEGG pathway sphy00543
Organism: Sphingorhabdus sp. YGSMI21 (Prokaryotes > Bacteria > Alphaproteobacteria > Sphingorhabdus)
Projected from a reference pathway through KEGG orthologs, so not all of it need apply to this organism.
Class: Metabolism > Glycan biosynthesis and metabolism

[Genes]
* CHN51_05890: acetyltransferase [K03818; EC 2.3.1.-]
* CHN51_05955: hypothetical protein [K02851; EC 2.7.8.33, 2.7.8.35]
* CHN51_14660: serine acetyltransferase [K00640; EC 2.3.1.30]
